A KEGG organism pathway
Organism: Suncus etruscus (white-toothed pygmy shrew) (Eukaryotes > Animals > Mammals > Eulipotyphla)
Derived from the reference map by orthology, which does not show that the pathway is active here.

[Interactions and regulation (reference wiring, genes placed by orthology)]
* TNF activates TNFRSF1A.
* TNFRSF1A activates TRADD.
* TNFRSF1A dissociates from BAG4.
* TRAF2 activates MAP3K7, MAP3K14 and BIRC2/126016078 [BIRC2_3].
* BIRC2/126016078 [BIRC2_3] ubiquitinates RIPK1.
* RIPK1 activates IKBKG.
* MAP3K7 phosphorylates MAP2K4/MAP2K7, MAP2K3/MAP2K6 and IKBKB.
* MAP2K3/MAP2K6 phosphorylates MAPK14 group (MAPK14, MAPK13, MAPK11, MAPK12).
* MAPK14 group activates CEBPB.
* MAPK14 group acts indirectly on RPS6KA5/RPS6KA4.
* RPS6KA5/RPS6KA4 activates CREB1 group (CREB1, CREB3, CREB3L2, CREB3L1, CREB3L4, CREB3L3, ATF2, ATF4, CREB5, ATF6B, 126006901 [ATF2]).
* MAP2K4/MAP2K7 phosphorylates MAPK9/MAPK10/MAPK8.
* MAPK9/MAPK10/MAPK8 acts indirectly on JUN/FOS.
* MAPK9/MAPK10/MAPK8 activates ITCH by phosphorylation.
* ITCH inhibits CFLAR.
* CFLAR inhibits CASP8/126008676 [CASP10].
* CASP8/126008676 [CASP10] activates CASP7/126033458 [CASP7] and 126006887 [CASP3]/126007206 [CASP3]/126007207 [CASP3].
* IKBKB phosphorylates NFKBIA.
* NFKBIA dissociates from RELA/NFKB1.
* RELA/NFKB1 induces expression of CFLAR.
* MAP3K14 phosphorylates CHUK.
* MAP3K5 activates MAP2K4/MAP2K7.
* MAP3K8 activates MAP2K4/MAP2K7.
* MAP3K8 phosphorylates MAP2K1.
* MAP2K1 phosphorylates MAPK3/MAPK1.
* MAPK3/MAPK1 acts indirectly on RPS6KA5/RPS6KA4.
* RIPK1 binds RIPK3.
* RIPK3 phosphorylates MLKL.
* MLKL activates PGAM5/126005897 [PGAM5].
* RIPK1 activates FADD by phosphorylation.
* FADD activates CASP8/126008676 [CASP10].
* PGAM5/126005897 [PGAM5] activates DNM1L by dephosphorylation.
* TRAF2 activates PIK3CD group (PIK3CD, PIK3CB, PIK3CA, PIK3R1, PIK3R3, PIK3R2).
* MAP3K14 phosphorylates IKBKG/IKBKB/CHUK.
* IKBKG/IKBKB/CHUK phosphorylates NFKBIA.
* PIK3CD group acts indirectly on AKT3/AKT2/AKT1 (phosphorylation).
* BIRC2/126016078 [BIRC2_3] activates RIPK1.
* RIPK1 activates MAP2K3.
* MAP2K3 phosphorylates MAPK14 group.
* DAB2IP acts indirectly on MAPK9/MAPK10/MAPK8.
* MAPK9/MAPK10/MAPK8 phosphorylates JUN.
* IRF1 induces expression of IFNB1.

[Genes]
* PIK3CD (126011501): phosphatidylinositol 4,5-bisphosphate 3-kinase catalytic subunit delta isoform [K00922; EC 2.7.1.153]
* PIK3CB (126012035): phosphatidylinositol 4,5-bisphosphate 3-kinase catalytic subunit beta isoform [K00922; EC 2.7.1.153]
* PIK3CA (126012036): phosphatidylinositol 4,5-bisphosphate 3-kinase catalytic subunit alpha isoform [K00922; EC 2.7.1.153]
* MMP10 (126016049): stromelysin-2 [K01394; EC 3.4.24.17]
* MMP9 (126017313): matrix metalloproteinase-9 [K01403; EC 3.4.24.35]
* 126006887: caspase-3-like [K02187; EC 3.4.22.56]
* 126007206: caspase-3-like [K02187; EC 3.4.22.56]
* 126007207: caspase-3-like [K02187; EC 3.4.22.56]
* FADD (126018803): FAS-associated death domain protein [K02373]
* NFKB1 (126027544): nuclear factor NF-kappa-B p105 subunit [K02580]
* PIK3R1 (126001552): LOW QUALITY PROTEIN: phosphatidylinositol 3-kinase regulatory subunit alpha [K02649]
* PIK3R3 (126011086): phosphatidylinositol 3-kinase regulatory subunit gamma isoform X1 [K02649]
* PIK3R2 (126030200): phosphatidylinositol 3-kinase regulatory subunit beta [K02649]
* RIPK1 (125996165): receptor-interacting serine/threonine-protein kinase 1 [K02861; EC 2.7.11.1]
* TNF (125996221): tumor necrosis factor [K03156]
* TNFRSF1A (126006951): LOW QUALITY PROTEIN: tumor necrosis factor receptor superfamily member 1A [K03158]
* TRADD (126027480): tumor necrosis factor receptor type 1-associated DEATH domain protein [K03171]
* TRAF1 (126009381): TNF receptor-associated factor 1 [K03172]
* TRAF2 (126009254): TNF receptor-associated factor 2 [K03173; EC 2.3.2.27]
* TRAF3 (126033344): TNF receptor-associated factor 3 [K03174]
* MAP2K1 (126021920): dual specificity mitogen-activated protein kinase kinase 1 [K04368; EC 2.7.12.2]
* MAPK3 (126029893): mitogen-activated protein kinase 3 [K04371; EC 2.7.11.24]
* MAPK1 (126033704): mitogen-activated protein kinase 1 [K04371; EC 2.7.11.24]
* ATF4 (126006324): cyclic AMP-dependent transcription factor ATF-4 [K04374]
* FOS (126004042): protein c-Fos [K04379]
* CASP7 (125994946): caspase-7 [K04397; EC 3.4.22.60]
* 126033458: caspase-7-like [K04397; EC 3.4.22.60]
* CASP8 (126009008): caspase-8 [K04398; EC 3.4.22.61]
* 126008676: caspase-10-like [K04400; EC 3.4.22.63]
* TAB1 (126006234): TGF-beta-activated kinase 1 and MAP3K7-binding protein 1 [K04403]
* TAB2 (126031061): TGF-beta-activated kinase 1 and MAP3K7-binding protein 2 isoform X1 [K04404]
* MAP3K8 (126014144): mitogen-activated protein kinase kinase kinase 8 [K04415; EC 2.7.11.25]
* MAP3K5 (126029694): mitogen-activated protein kinase kinase kinase 5 [K04426; EC 2.7.11.25]
* MAP3K7 (126006708): mitogen-activated protein kinase kinase kinase 7 isoform X1 [K04427; EC 2.7.11.25]
* MAP2K4 (126013713): dual specificity mitogen-activated protein kinase kinase 4 isoform X1 [K04430; EC 2.7.12.2]
* MAP2K7 (126031156): dual specificity mitogen-activated protein kinase kinase 7 isoform X1 [K04431; EC 2.7.12.2]
* MAP2K3 (126013729): dual specificity mitogen-activated protein kinase kinase 3 [K04432; EC 2.7.12.2]
* MAP2K6 (126008206): dual specificity mitogen-activated protein kinase kinase 6 [K04433; EC 2.7.12.2]
* MAPK9 (126015663): mitogen-activated protein kinase 9 isoform X1 [K04440; EC 2.7.11.24]
* MAPK10 (126032054): mitogen-activated protein kinase 10 isoform X1 [K04440; EC 2.7.11.24]
* MAPK8 (126033690): mitogen-activated protein kinase 8 isoform X1 [K04440; EC 2.7.11.24]
* MAPK14 (125996324): mitogen-activated protein kinase 14 isoform X1 [K04441; EC 2.7.11.24]
* MAPK13 (125996366): mitogen-activated protein kinase 13 [K04441; EC 2.7.11.24]
* MAPK11 (126006273): mitogen-activated protein kinase 11 [K04441; EC 2.7.11.24]
* MAPK12 (126006370): mitogen-activated protein kinase 12 [K04441; EC 2.7.11.24]
* RPS6KA5 (126003538): ribosomal protein S6 kinase alpha-5 [K04445; EC 2.7.11.1]
* JUN (126010979): transcription factor Jun [K04448]
* 126006901: cyclic AMP-dependent transcription factor ATF-2 [K04450]
* ATF2 (126009077): cyclic AMP-dependent transcription factor ATF-2 isoform X1 [K04450]
* AKT3 (126013417): RAC-gamma serine/threonine-protein kinase isoform X1 [K04456; EC 2.7.11.1]
* AKT2 (126028133): RAC-beta serine/threonine-protein kinase [K04456; EC 2.7.11.1]
* AKT1 (126033346): RAC-alpha serine/threonine-protein kinase [K04456; EC 2.7.11.1]
* MAP3K14 (126016597): mitogen-activated protein kinase kinase kinase 14 [K04466; EC 2.7.11.25]
* CHUK (126033816): inhibitor of nuclear factor kappa-B kinase subunit alpha [K04467; EC 2.7.11.10]
* IL1B (126024019): interleukin-1 beta [K04519]
* SOCS3 (126013658): suppressor of cytokine signaling 3 [K04696]
* CFLAR (126009011): CASP8 and FADD-like apoptosis regulator [K04724]
* XIAP (125999096): E3 ubiquitin-protein ligase XIAP [K04725; EC 2.3.2.27]
* NFKBIA (125998702): NF-kappa-B inhibitor alpha [K04734]
* RELA (126019025): transcription factor p65 [K04735]
* IL18R1 (126024221): interleukin-18 receptor 1 [K05173]
* IFNB1 (126002675): interferon beta [K05415]
* LIF (126030653): leukemia inhibitory factor [K05419]
* IL15 (126003811): interleukin-15 [K05433]
* VEGFD (125998737): vascular endothelial growth factor D [K05449]
* VEGFC (126007180): vascular endothelial growth factor C [K05449]
* CSF1 (125997278): macrophage colony-stimulating factor 1 isoform X1 [K05453]
* LTA (125996224): lymphotoxin-alpha [K05468]
* 126032263: C-X-C motif chemokine 1/2/3 [K05505]
* 126032541: C-X-C motif chemokine 1/2/3 [K05505]
* 126032178: C-X-C motif chemokine 6-like [K05506]
* CX3CL1 (126027150): fractalkine [K05508]
* ITCH (126017286): E3 ubiquitin-protein ligase Itchy homolog isoform X1 [K05632; EC 2.3.2.26]
* CREB1 (126008959): cyclic AMP-responsive element-binding protein 1 [K05870]
* JAG1 (126012024): protein jagged-1 [K06052]
* ICAM1 (126030162): intercellular adhesion molecule 1 [K06490]
* SELE (126014292): E-selectin [K06494]
* VCAM1 (125997253): vascular cell adhesion protein 1 [K06527]
* IKBKB (126006407): inhibitor of nuclear factor kappa-B kinase subunit beta isoform X1 [K07209; EC 2.7.11.10]
* IKBKG (125999080): NF-kappa-B essential modulator isoform X1 [K07210]
* MMP14 (126001357): matrix metalloproteinase-14 [K07763; EC 3.4.24.80]
* CYLD (126027082): ubiquitin carboxyl-terminal hydrolase CYLD [K08601; EC 3.4.19.12]
* RIPK3 (126001711): receptor-interacting serine/threonine-protein kinase 3 [K08847; EC 2.7.11.1]
* MLKL (126028458): mixed lineage kinase domain-like protein [K08849; EC 2.7.11.1]
* JUNB (126030254): transcription factor JunB [K09028]
* CREB5 (126020515): cyclic AMP-responsive element-binding protein 5 [K09047]
* CREB3 (126009210): LOW QUALITY PROTEIN: cyclic AMP-responsive element-binding protein 3 [K09048]
* CREB3L2 (126012179): cyclic AMP-responsive element-binding protein 3-like protein 2 [K09048]
* CREB3L1 (126017927): cyclic AMP-responsive element-binding protein 3-like protein 1 [K09048]
* CREB3L4 (126020129): cyclic AMP-responsive element-binding protein 3-like protein 4 [K09048]
* CREB3L3 (126029685): cyclic AMP-responsive element-binding protein 3-like protein 3 [K09048]
* ATF6B (125996226): cyclic AMP-dependent transcription factor ATF-6 beta [K09049]
* BCL3 (126028235): B-cell CLL/lymphoma 3 protein [K09258]
* IRF1 (126027813): interferon regulatory factor 1 [K09444]
* BAG4 (126006446): BAG family molecular chaperone regulator 4 isoform X1 [K09558]
* CEBPB (126019151): CCAAT/enhancer-binding protein beta [K10048]
* NOD2 (126027085): nucleotide-binding oligomerization domain-containing protein 2 [K10165]
* TNFAIP3 (126029730): LOW QUALITY PROTEIN: tumor necrosis factor alpha-induced protein 3 [K11859; EC 3.4.19.12]
* PTGS2 (126013403): prostaglandin G/H synthase 2 isoform X1 [K11987; EC 1.14.99.1]
* CCL5 (126033488): C-C motif chemokine 5 [K12499]
* 126032652: C-X-C motif chemokine 10-like [K12671]
* TAB3 (125998682): TGF-beta-activated kinase 1 and MAP3K7-binding protein 3 isoform X1 [K12793]
* 126031719: monocyte chemotactic protein 1B-like [K14624]
* CCL20 (126001643): C-C motif chemokine 20 [K14625]
* PGAM5 (126002032): serine/threonine-protein phosphatase PGAM5, mitochondrial isoform X1 [K15637; EC 3.1.3.16]
* 126005897: serine/threonine-protein phosphatase PGAM5, mitochondrial-like [K15637; EC 3.1.3.16]
* BIRC2 (126016039): baculoviral IAP repeat-containing protein 2 [K16060]
* 126016078: baculoviral IAP repeat-containing protein 2/3 [K16060]
* EDN1 (125996344): endothelin-1 [K16366]
* RPS6KA4 (126017914): LOW QUALITY PROTEIN: ribosomal protein S6 kinase alpha-4 [K16510; EC 2.7.11.1]
* DNM1L (126022776): dynamin-1-like protein isoform X1 [K17065; EC 3.6.5.5]
* DAB2IP (126008794): disabled homolog 2-interacting protein isoform X1 [K19901]
* FRMD8 (126018033): FERM domain-containing protein 8 [K23972]

The pathway described above: TNF signaling pathway - Suncus etruscus (white-toothed pygmy shrew)
KEGG pathway setr04668
Class: Environmental Information Processing > Signal transduction

Tumor necrosis factor (TNF), as a critical cytokine, can induce a wide range of intracellular signal pathways including apoptosis and cell survival as well as inflammation and immunity. Activated TNF is assembled to a homotrimer and binds to its receptors (TNFR1, TNFR2) resulting in the trimerization of TNFR1 or TNFR2. TNFR1 is expressed by nearly all cells and is the major receptor for TNF (also called TNF-alpha). In contrast, TNFR2 is expressed in limited cells such as CD4 and CD8 T lymphocytes, endothelial cells, microglia, oligodendrocytes, neuron subtypes, cardiac myocytes, thymocytes and human mesenchymal stem cells. It is the receptor for both TNF and LTA (also called TNF-beta). Upon binding of the ligand, TNFR mediates the association of some adaptor proteins such as TRADD or TRAF2, which in turn initiate recruitment of signal transducers. TNFR1 signaling induces activation of many genes, primarily controlled by two distinct pathways, NF-kappa B pathway and the MAPK cascade, or apoptosis and necroptosis. TNFR2 signaling activates NF-kappa B pathway including PI3K-dependent NF-kappa B pathway and JNK pathway leading to survival.
